Organism: Lotus japonicus
Source: MapMan bin assignment (MapMan store resource 543)

Genes assigned to this bin (2):
- lotjagi2g1v0303300
- lotjagi6g1v0194400

MapMan bin: Nucleotide metabolism > purines > extracellular ATP > apyrase (APY)
Identifier: 6.1.6.2
Parent bin: Nucleotide metabolism > purines > extracellular ATP
